Caprolactam degradation - Paramagnetospirillum magneticum
KEGG pathway mag00930
Organism: Paramagnetospirillum magneticum (Prokaryotes > Bacteria > Alphaproteobacteria > Paramagnetospirillum)
The steps and any description are KEGG's general ones. This genome's genes are matched to them by orthology.
Class: Metabolism > Xenobiotics biodegradation and metabolism

Reactions
- Adipyl-CoA => 5-Carboxy-2-pentenoyl-CoA. Adipyl-CoA + FAD <=> 5-Carboxy-2-pentenoyl-CoA + FADH2 (R06943, EC 1.3.99.-). Catalysed by acyl-CoA dehydrogenase: amb2599.
- 5-Carboxy-2-pentenoyl-CoA => (3S)-3-Hydroxyadipyl-CoA. 5-Carboxy-2-pentenoyl-CoA + H2O <=> (3S)-3-Hydroxyadipyl-CoA (R06942, EC 4.2.1.17). Catalysed by enoyl-CoA hydratase: amb0634, amb2597.
